L-serine biosynthesis in Methanonatronarchaeum thermophilum

Class: Amino-acid biosynthesis. Proteins placed by automatic annotation (unreviewed entries).

Sub-pathway: L-serine from 3-phospho-D-glycerate
Step 1 of 3: phosphoglycerate dehydrogenase (EC 1.1.1.95). Genes: AMET1_0186 (A0A1Y3GJ89)
  (2R)-3-phosphoglycerate + NAD(+) = 3-phosphooxypyruvate + NADH + H(+) [RHEA:12641]

Not placed at a step:
Other members. Genes: AMET1_0502 (A0A1Y3GBK9)
